Pyridoxal 5'-phosphate biosynthesis in Halostagnicola larsenii XH-48

Class: Cofactor biosynthesis. Proteins placed by automatic annotation (unreviewed entries).

Member: pyridoxal 5'-phosphate synthase (glutamine hydrolyzing) (EC 4.3.3.6). Genes: pdxS (HALLA_16920, W0JT79)
  aldehydo-D-ribose 5-phosphate + D-glyceraldehyde 3-phosphate + L-glutamine = pyridoxal 5'-phosphate + L-glutamate + phosphate + 3 H2O + H(+) [RHEA:31507]
Member: pyridoxal 5'-phosphate synthase (glutamine hydrolyzing) (EC 4.3.3.6); glutaminase (EC 3.5.1.2). Genes: pdxT (HALLA_18360, W0JP20)
  aldehydo-D-ribose 5-phosphate + D-glyceraldehyde 3-phosphate + L-glutamine = pyridoxal 5'-phosphate + L-glutamate + phosphate + 3 H2O + H(+) [RHEA:31507]
  L-glutamine + H2O = L-glutamate + NH4(+) [RHEA:15889]
